Rubisco shunt

Organism: Zea mays CML69
Source: MaizeGDB_E2P2_CML69 E2P2 pathway table (computationally predicted pathway/genome database)

Reactions in order:
1. β-D-fructofuranose 6-phosphate + D-glyceraldehyde 3-phosphate <=> D-erythrose 4-phosphate + D-xylulose 5-phosphate (EC 2.2.1.1; 2TRANSKETO-RXN)
   enzyme: transketolase, encoded by Zm00020ab087800, Zm00020ab383940, Zm00020ab395320
2. β-D-fructofuranose 6-phosphate + D-erythrose 4-phosphate <=> D-sedoheptulose 7-phosphate + D-glyceraldehyde 3-phosphate (EC 2.2.1.2; TRANSALDOL-RXN)
   enzyme: transaldolase, encoded by Zm00020ab144020, Zm00020ab174430, Zm00020ab369050
3. D-sedoheptulose 7-phosphate + D-glyceraldehyde 3-phosphate <=> D-ribose 5-phosphate + D-xylulose 5-phosphate (EC 2.2.1.1; 1TRANSKETO-RXN)
   enzyme: transketolase, encoded by Zm00020ab087800, Zm00020ab383940, Zm00020ab395320
4. D-ribose 5-phosphate <=> D-ribulose 5-phosphate (EC 5.3.1.6; RIB5PISOM-RXN)
   enzyme: ribose-5-phosphate isomerase, encoded by Zm00020ab029290, Zm00020ab093900, Zm00020ab216600, Zm00020ab305300
5. D-xylulose 5-phosphate <=> D-ribulose 5-phosphate (EC 5.1.3.1; RIBULP3EPIM-RXN)
   enzyme: ribulose-phosphate 3-epimerase, encoded by Zm00020ab005860, Zm00020ab322380, Zm00020ab408200
   follows step 3
6. D-ribulose 5-phosphate + ATP => H+ + D-ribulose-1,5-bisphosphate + ADP (EC 2.7.1.19; PHOSPHORIBULOKINASE-RXN)
   enzyme: phosphoribulokinase, encoded by Zm00020ab072800, Zm00020ab190430, Zm00020ab254880
   follows step 4
7. D-ribulose-1,5-bisphosphate + CO2 + H2O => 2 3-phospho-D-glycerate + 2 H+ (EC 4.1.1.39; RIBULOSE-BISPHOSPHATE-CARBOXYLASE-RXN)
   enzyme: ribulose-bisphosphate carboxylase, encoded by Zm00020ab027560, Zm00020ab093420, Zm00020ab105690, Zm00020ab200190, Zm00020ab286130, Zm00020ab347010, Zm00020ab377630, Zm00020ab377640, Zm00020ab442180, Zm00020ab442350, Zm00020ab442570, Zm00020ab442910, Zm00020ab443140, Zm00020ab443270, Zm00020ab443470, Zm00020ab443660, Zm00020ab443670, Zm00020ab445190, Zm00020ab445260, Zm00020ab445420, Zm00020ab445570, Zm00020ab446060, Zm00020ab446370, Zm00020ab446380, Zm00020ab446390, Zm00020ab446460, Zm00020ab447110, Zm00020ab447910
8. 3-phospho-D-glycerate <=> 2-phospho-D-glycerate (EC 5.4.2.12; 3PGAREARR-RXN)
   enzyme: phosphoglycerate mutase (2,3-diphosphoglycerate-independent), encoded by Zm00020ab010000, Zm00020ab010010, Zm00020ab016230, Zm00020ab030940, Zm00020ab036850, Zm00020ab074470, Zm00020ab111210, Zm00020ab139110, Zm00020ab151150, Zm00020ab364640, Zm00020ab374000, Zm00020ab416770, Zm00020ab445040
9. 2-phospho-D-glycerate <=> phosphoenolpyruvate + H2O (EC 4.2.1.11; 2PGADEHYDRAT-RXN)
   enzyme: phosphopyruvate hydratase, encoded by Zm00020ab000280, Zm00020ab012430, Zm00020ab027040, Zm00020ab099480, Zm00020ab212010, Zm00020ab274410, Zm00020ab292110, Zm00020ab315990, Zm00020ab361660, Zm00020ab379440, Zm00020ab383790, Zm00020ab403510, Zm00020ab428700
   follows step 7
10. H+ + phosphoenolpyruvate + ADP => pyruvate + ATP (EC 2.7.1.40; PEPDEPHOS-RXN)
   enzyme: pyruvate kinase, encoded by Zm00020ab024360, Zm00020ab052740, Zm00020ab061270, Zm00020ab066890, Zm00020ab129750, Zm00020ab159470, Zm00020ab170030, Zm00020ab199320, Zm00020ab305490, Zm00020ab392580, Zm00020ab395990, Zm00020ab412650, Zm00020ab441210
   follows step 7

Genes (83): Zm00020ab087800, Zm00020ab383940, Zm00020ab395320, Zm00020ab144020, Zm00020ab174430, Zm00020ab369050, Zm00020ab029290, Zm00020ab093900, Zm00020ab216600, Zm00020ab305300, Zm00020ab005860, Zm00020ab322380, Zm00020ab408200, Zm00020ab072800, Zm00020ab190430, Zm00020ab254880, Zm00020ab027560, Zm00020ab093420, Zm00020ab105690, Zm00020ab200190, Zm00020ab286130, Zm00020ab347010, Zm00020ab377630, Zm00020ab377640, Zm00020ab442180, Zm00020ab442350, Zm00020ab442570, Zm00020ab442910, Zm00020ab443140, Zm00020ab443270, Zm00020ab443470, Zm00020ab443660, Zm00020ab443670, Zm00020ab445190, Zm00020ab445260, Zm00020ab445420, Zm00020ab445570, Zm00020ab446060, Zm00020ab446370, Zm00020ab446380, Zm00020ab446390, Zm00020ab446460, Zm00020ab447110, Zm00020ab447910, Zm00020ab010000, Zm00020ab010010, Zm00020ab016230, Zm00020ab030940, Zm00020ab036850, Zm00020ab074470, Zm00020ab111210, Zm00020ab139110, Zm00020ab151150, Zm00020ab364640, Zm00020ab374000, Zm00020ab416770, Zm00020ab445040, Zm00020ab000280, Zm00020ab012430, Zm00020ab027040, Zm00020ab099480, Zm00020ab212010, Zm00020ab274410, Zm00020ab292110, Zm00020ab315990, Zm00020ab361660, Zm00020ab379440, Zm00020ab383790, Zm00020ab403510, Zm00020ab428700, Zm00020ab024360, Zm00020ab052740, Zm00020ab061270, Zm00020ab066890, Zm00020ab129750, Zm00020ab159470, Zm00020ab170030, Zm00020ab199320, Zm00020ab305490, Zm00020ab392580, Zm00020ab395990, Zm00020ab412650, Zm00020ab441210

Identifier: PWY-5723
Pathway class: Generation of Precursor Metabolites and Energy
Linked pathways: pyruvate -> pyruvate decarboxylation to acetyl CoA
Evidence in the reference record: computational

Summary (from the reference record of this pathway):
Oil is a major carbon reserve in most plant seeds. Conversion of carbohydrates to oil is generally achieved by glycolysis I (from glucose 6-phosphate) and glycolysis IV (plant cytosol). Pyruvate, the end product of glycolysis, is further decarboxylated to acetyl-CoA, the precursor for fatty acid and oil biosynthesis. However, in the process, one-third of carbon is lost as CO2. An elegant experiment recently reported by Schwender et. al.[PMID 15592419], illustrated the existence of a Rubisco shunt. Comparing to glycolysis, the Rubisco shunt results in an increase of carbon conversion efficiency, yielding 20% more acetyl-CoA with 40% less carbon loss. They further showed that in oilseed rape, the Rubisco shunt is responsible for the production of 37% -75% of phosphoglycerate in the developing embryo. There are three stages in the Rubisco shunt. Stage I is composed of the non-oxidative pentose phosphate pathway (in reverse direction of what is shown in pentose phosphate pathway (non-oxidative branch)), where a series re-arrangement of carbon skeleton converts the six-carbon sugar fructose-6-phosphate to the five-carbon sugar ribulose-5-phosphate. Ribulose-5-phosphate is further converted to ribulose-1,5-bisphosphate. The net change is: 5 fructose-6-phosphate = 6 ribulose-1,5-bisphosphate Stage II is catalyzed by the carboxylase activity of Rubisco, which fixes one molecule CO2 with one molecule ribulose-1,5-bisphosphate yielding two molecules three-carbon phosphoglycerate. The net change is: 6 ribulose-1,5-bisphosphate + 6 CO2 = 12 phosphoglycerate In stage III, phosphoglycerate is converted to pyruvate via the later steps of glycolysis. Pyruvate is further metabolized to acetyl-CoA which fuels fatty acid biosynthesis (fatty acid biosynthesis initiation I and seed oil (diacylglycerol and triacylglycerol biosynthesis) accumulation. The net change is: 12 phosphoglycerate = 12 acetyl-CoA + 12 CO2 Overall, the net carbon stoichiometry via Rubisco shunt is: 5 fructose-6-phosphate = 12 acetyl-CoA + 6 CO2 Comparing to glycolysis: 5 fructose-6-phosphate = 10 acetyl-CoA + 10 CO2 Thus Rubisco shunt allows the conversion of carbohydrate into 20% more acetyl-CoA than glycolysis, and has 40% less carbon loss as CO2. Note that there is no active Calvin-Benson-Bassham cycle following the Rubisco step in developing seeds. This allows the continuation of Rubisco shunt to stage III. The whole pathway is located in the plastid.
